Pathway: Phenylalanine metabolism - Paracoccus pantotrophus
KEGG pathway ppan00360
Organism: Paracoccus pantotrophus (Prokaryotes > Bacteria > Alphaproteobacteria > Paracoccus)
The steps and any description are KEGG's general ones. This genome's genes are matched to them by orthology.
Class: Metabolism > Amino acid metabolism

## Phenylacetate degradation, phenylaxetate => acetyl-CoA/succinyl-CoA (module M00878, partly present)
(1) Phenylacetic acid => Phenylacetyl-CoA. ATP + Phenylacetic acid + CoA <=> AMP + Diphosphate + Phenylacetyl-CoA (R02539, EC 6.2.1.30). Catalysed by phenylacetate-CoA ligase: paaF (ESD82_09590).
(2) Phenylacetyl-CoA => 2-(1,2-Epoxy-1,2-dihydrophenyl)acetyl-CoA. Phenylacetyl-CoA + Oxygen + NADPH + H+ <=> 2-(1,2-Epoxy-1,2-dihydrophenyl)acetyl-CoA + H2O + NADP+ (R09838, EC 1.14.13.149). Catalysed by ring-1,2-phenylacetyl-CoA epoxidase subunit PaaA: ESD82_09780, paaA (ESD82_09805); ring-1,2-phenylacetyl-CoA epoxidase subunit PaaC: paaC (ESD82_09795); ring-1,2-phenylacetyl-CoA epoxidase subunit PaaD: paaJ (ESD82_09790); ring-1,2-phenylacetyl-CoA epoxidase subunit PaaE: paaK (ESD82_09785).
(3) 2-(1,2-Epoxy-1,2-dihydrophenyl)acetyl-CoA <=> 2-Oxepin-2(3H)-ylideneacetyl-CoA (R09837, EC 5.3.3.18). Catalysed by 2-(1,2-epoxy-1,2-dihydrophenyl)acetyl-CoA isomerase: ESD82_02850, paaB (ESD82_09580), ESD82_10365.
(4) 2-Oxepin-2(3H)-ylideneacetyl-CoA => 3-Oxo-5,6-dehydrosuberyl-CoA semialdehyde. 2-Oxepin-2(3H)-ylideneacetyl-CoA + H2O <=> 3-Oxo-5,6-dehydrosuberyl-CoA semialdehyde (R09836, EC 3.3.2.12). Catalysed by oxepin-CoA hydrolase / 3-oxo-5,6-dehydrosuberyl-CoA semialdehyde dehydrogenase: paaZ (ESD82_09775).
(5) 3-Oxo-5,6-dehydrosuberyl-CoA semialdehyde => 3-Oxo-5,6-dehydrosuberyl-CoA. 3-Oxo-5,6-dehydrosuberyl-CoA semialdehyde + NADP+ + H2O <=> 3-Oxo-5,6-dehydrosuberyl-CoA + NADPH + H+ (R09820, EC 1.2.1.91). Catalysed by oxepin-CoA hydrolase / 3-oxo-5,6-dehydrosuberyl-CoA semialdehyde dehydrogenase: paaZ.
(6) 3-Oxo-5,6-dehydrosuberyl-CoA => 5-Carboxy-2-pentenoyl-CoA. 3-Oxo-5,6-dehydrosuberyl-CoA + CoA <=> 5-Carboxy-2-pentenoyl-CoA + Acetyl-CoA (R09839, EC 2.3.1.223). Catalysed by 2-(1,2-epoxy-1,2-dihydrophenyl)acetyl-CoA isomerase: ESD82_02850, paaB, ESD82_10365.
(7) 5-Carboxy-2-pentenoyl-CoA => (3S)-3-Hydroxyadipyl-CoA. Reaction R06942. No gene is listed for this step.
(8) (3S)-3-Hydroxyadipyl-CoA => 3-Oxoadipyl-CoA. (3S)-3-Hydroxyadipyl-CoA + NAD+ <=> 3-Oxoadipyl-CoA + NADH + H+ (R06941, EC 1.1.1.157). Catalysed by 3-hydroxybutyryl-CoA dehydrogenase: ESD82_10195, ESD82_11490.
(9) 3-Oxoadipyl-CoA => Succinyl-CoA. Reaction R00829. No gene is listed for this step.

## Further reactions
trans-Cinnamate => cis-3-(3-Carboxyethenyl)-3,5-cyclohexadiene-1,2-diol. trans-Cinnamate + Oxygen + NADH + H+ <=> cis-3-(3-Carboxyethenyl)-3,5-cyclohexadiene-1,2-diol + NAD+ (R06783, EC 1.14.12.19). Catalysed by 3-phenylpropionate/trans-cinnamate dioxygenase ferredoxin reductase component: ESD82_08065, ESD82_18865.
2-Hydroxy-2,4-pentadienoate => 4-Hydroxy-2-oxopentanoate. 2-Hydroxy-2,4-pentadienoate + H2O <=> 4-Hydroxy-2-oxopentanoate (R02601, EC 4.2.1.80). Catalysed by 2-keto-4-pentenoate hydratase: ESD82_10200.
Phenylpropanoate => cis-3-(Carboxy-ethyl)-3,5-cyclo-hexadiene-1,2-diol. Phenylpropanoate + Oxygen + NADH + H+ <=> cis-3-(Carboxy-ethyl)-3,5-cyclo-hexadiene-1,2-diol + NAD+ (R06782, EC 1.14.12.19). Catalysed by 3-phenylpropionate/trans-cinnamate dioxygenase ferredoxin reductase component: ESD82_08065, ESD82_18865.
Phenylacetyl-CoA => Phenylacetic acid. Phenylacetyl-CoA + H2O <=> Phenylacetic acid + CoA (R09840, EC 3.1.2.-). Catalysed by acyl-CoA thioesterase: paaI (ESD82_09585).
Phenylpyruvate <=> L-Phenylalanine. L-Phenylalanine + 2-Oxoglutarate <=> Phenylpyruvate + L-Glutamate (R00694, EC 2.6.1.1, 2.6.1.9). Catalysed by aspartate aminotransferase: ESD82_00440, ESD82_14440, ESD82_20505; aspartate aminotransferase: ESD82_12655; histidinol-phosphate aminotransferase: ESD82_12775, ESD82_14990.
D-Phenylalanine => Phenylpyruvate. D-Phenylalanine + H2O + Quinone <=> Phenylpyruvate + Ammonia + Hydroquinone (R01374, EC 1.4.5.1). Catalysed by D-amino-acid dehydrogenase: ESD82_17855.
Phenylpyruvate => 2-Hydroxyphenylacetate. Phenylpyruvate + Oxygen <=> 2-Hydroxyphenylacetate + CO2 (R01372, EC 1.13.11.27). Catalysed by 4-hydroxyphenylpyruvate dioxygenase: hppD (ESD82_05275).
D-Phenylalanine <=> Phenylpyruvate. D-Phenylalanine + 2-Oxoglutarate <=> Phenylpyruvate + D-Glutamate (R01582, EC 2.6.1.21). Catalysed by D-alanine transaminase: ESD82_17885.
2-Phenylacetamide => Phenylacetic acid. 2-Phenylacetamide + H2O <=> Phenylacetic acid + Ammonia (R02540, EC 3.5.1.4). Catalysed by amidase: ESD82_10035.
L-Phenylalanine => 2-Phenylacetamide. L-Phenylalanine + Oxygen <=> 2-Phenylacetamide + CO2 (R00698, EC 1.11.1.21). Catalysed by catalase-peroxidase: katG (ESD82_11770).
